Organism: Rattus norvegicus (translated from human by orthology)
Evidence: text mining, prediction, high-throughput screens or automatic expansion of pathway diagrams; not curated as such by hand

Text-mined or predicted regulation:
1. [this gene product] induces transcription of [this gene product] [ExTRI; PMID 11884470, 19923853, 22294685, 23358114, 8882640]
2. A6K7B1 induces transcription of [this gene product] [GEREDB; PMID 17596284]
3. Foxa1 induces transcription of [this gene product] [GEREDB, PAZAR, DoRothEA confidence D; PMID 17596284]
4. Foxn4 induces transcription of [this gene product] [GEREDB; PMID 19692620]
5. Pou4f2 (POU domain, class 4, transcription factor 2) represses transcription of [this gene product] [GEREDB; PMID 19692620]
6. Transcription factors without a cited paper, each regulates transcription of [this gene product]: A0A8I5ZMQ8, A6IHU9, Esr1, Fos, Foxp1, Gata3, Hnf4a, Spi1, Zfp263 [PAZAR, DoRothEA confidence D]; A0A8I6AE94, A0A8I6AMA1, A0A8I6ASJ8, A6HTZ6, A6IQQ6, A6JIQ4, A6KCI3, Arid3a, Cebpd, Creb3l1, E2f6, Etv1, Foxk2, Irf2, Mef2a, Mef2c, Meis2, Myc, Mynn, Neurod1, Nfyb, Nrf1, Pax5, Pknox1, Rara, Relb, Smad1, Sox6, Sox9, Sp4, Stat5b, Tbp, Tcf3, Tcf7l2, Tfdp1, Thap1, Yy1, Zfp318, Znf24, Znf740 [ReMap, DoRothEA confidence D]; A6IXY6 [ENCODE-proximal, ReMap, DoRothEA confidence D]; Crem [ARACNe-GTEx, ReMap, DoRothEA confidence C]; Egr1, Ets1 [PAZAR, ReMap, DoRothEA confidence B]; Tfap2c [HOCOMOCO, PAZAR, DoRothEA confidence C]

Target: Nr4a2
Identifier: A0A0G2JSV4